# RNA processing > organelle machinery > plastidial mRNA stabilisation

Organism: Olea europaea
Source: MapMan bin assignment (PLAZA 5.0)

RNA processing > organelle machinery > plastidial mRNA stabilisation > ribonucleoprotein (CP29) (2):
Oeu045207.1, Oeu001359.1

RNA processing > organelle machinery > plastidial mRNA stabilisation > ribonucleoprotein (CP31) (3):
Oeu023463.1, Oeu023837.1, Oeu045494.1

RNA processing > organelle machinery > plastidial mRNA stabilisation > ribonucleoprotein (CP33a) (1):
- Oeu035637.1

RNA processing > organelle machinery > plastidial mRNA stabilisation > ribonucleoprotein (CP33b) (1):
Oeu006239.1

Identifier: 16.11.2
Parent bin: RNA processing > organelle machinery
Child terms with annotated genes: RNA processing > organelle machinery > plastidial mRNA stabilisation > ribonucleoprotein (CP29) (2); RNA processing > organelle machinery > plastidial mRNA stabilisation > ribonucleoprotein (CP31) (3); RNA processing > organelle machinery > plastidial mRNA stabilisation > ribonucleoprotein (CP33a) (1); RNA processing > organelle machinery > plastidial mRNA stabilisation > ribonucleoprotein (CP33b) (1)
